Organism: Oryza meridionalis
Source: OmeridionalisCyc enzyme list, placed on PMN pathways by enzyme name (computationally predicted pathway/genome database)

Reactions in order:
1. (2E,6E)-farnesyl diphosphate + 3-methylbut-3-en-1-yl diphosphate => geranylgeranyl diphosphate + diphosphate (EC 2.5.1.29)
   enzyme: geranylgeranyl diphosphate synthase, encoded by OMERI05G21760, OMERI07G16670, OMERI01G25310, OMERI01G09350, OMERI05G06960

Genes (5): OMERI05G21760, OMERI07G16670, OMERI01G25310, OMERI01G09350, OMERI05G06960

Pathway name: geranylgeranyl diphosphate biosynthesis

Identifier: PWY-5120
Synonyms: GGPP biosynthesis
Pathway class: Geranylgeranyl Diphosphate Biosynthesis
Part of: superpathway of phylloquinol biosynthesis; superpathway of geranylgeranyldiphosphate biosynthesis I (via mevalonate); superpathway of geranylgeranyl diphosphate biosynthesis II (via MEP)
Linked pathways: (2E,6E)-farnesyl diphosphate -> trans, trans-farnesyl diphosphate biosynthesis
Evidence in the reference record: computational

Summary (from the reference record of this pathway):
General Information: Geranylgeranyl pyrophosphate (GGPP) is a crucial compound involved in the biosynthesis of a variety of terpenoids including chlorophylls, carotenoids, tocopherols, plastoquinones, and the plant hormones gibberellin and abscisic acid [PMID 12427975]. Moreover, GGPP is also used in posttranslational modifications of proteins (geranylgeranylation) which is important for membrane adhesion as well as the function of some proteins [PMID 11500541, 16183844]. In plants, GGPP is synthesized in two compartments at least: the cytosol and plastids. In both these compartments the formation of GGPP from isopentenyl pyrophosphate (IPP) and dimethylallyl pyrophosphate (DMAPP) is achieved through the same sequence of reactions, but the origin of the IPP and DMAPP differs. In the plastid, these compounds come from the methylerythritol phosphate pathway I whereas in the cytosol, they come from the mevalonate pathway I. The metabolic fate of GGPP also differs in the two compartments. Cytosolic GGPP is primarily used for protein geranylgeranylation whereas plastidic GGPP is used as an input into many important metabolic pathways [PMID 12427975].
